Gluconeogenesis in Tumebacillus permanentifrigoris

Class: Carbohydrate biosynthesis. Proteins placed by automatic annotation (unreviewed entries).

Member: glucose-6-phosphate isomerase (EC 5.3.1.9). Genes: pgi (C7459_113132, A0A316D6F4)
  alpha-D-glucose 6-phosphate = beta-D-fructose 6-phosphate [RHEA:11816]
Member: triose-phosphate isomerase (EC 5.3.1.1). Genes: tpiA (C7459_108105, A0A316D8G7)
  D-glyceraldehyde 3-phosphate = dihydroxyacetone phosphate [RHEA:18585]
Member: phosphoenolpyruvate carboxykinase (ATP) (EC 4.1.1.49). Genes: pckA (C7459_115105, A0A316D593)
  oxaloacetate + ATP = phosphoenolpyruvate + ADP + CO2 [RHEA:18617]
Member: L-serine ammonia-lyase (EC 4.3.1.17). Genes: C7459_109152 (A0A316D8J7)
  L-serine = pyruvate + NH4(+) [RHEA:19169]
